# Chlorocyclohexane and chlorobenzene degradation - Pengzhenrongella phosphoraccumulans
KEGG pathway pphp00361
Organism: Pengzhenrongella phosphoraccumulans (Prokaryotes > Bacteria > Actinomycetota > Pengzhenrongella)
Genes are placed on KEGG's reference pathway by orthology. The organism may not use every step.
Class: Metabolism > Xenobiotics biodegradation and metabolism

[Reactions]
* 2,5-Dichloro-carboxymethylenebut-2-en-4-olide => 2,5-Dichloro-4-oxohex-2-enedioate. 2,5-Dichloro-carboxymethylenebut-2-en-4-olide + H2O <=> 2,5-Dichloro-4-oxohex-2-enedioate (R06835, EC 3.1.1.45). Catalysed by carboxymethylenebutenolidase: VTA80_04230, VTA80_10610.
* Chloroacetic acid => Glycolate. Chloroacetic acid + H2O <=> Glycolate + Hydrochloric acid (R05287, EC 3.8.1.2). Catalysed by 2-haloacid dehalogenase: VTA80_19730.
* cis-2-Chloro-4-carboxymethylenebut-2-en-1,4-olide => 2-Chloromaleylacetate. cis-2-Chloro-4-carboxymethylenebut-2-en-1,4-olide + H2O <=> 2-Chloromaleylacetate (R05511, EC 3.1.1.45). Catalysed by carboxymethylenebutenolidase: VTA80_04230, VTA80_10610.
* trans-4-Carboxymethylenebut-2-en-4-olide => 2-Maleylacetate. trans-4-Carboxymethylenebut-2-en-4-olide + H2O <=> 2-Maleylacetate (R06838, EC 3.1.1.45). Catalysed by carboxymethylenebutenolidase: VTA80_04230, VTA80_10610.
* cis-4-Carboxymethylenebut-2-en-4-olide => 2-Maleylacetate. cis-4-Carboxymethylenebut-2-en-4-olide + H2O <=> 2-Maleylacetate (R03893, EC 3.1.1.45). Catalysed by carboxymethylenebutenolidase: VTA80_04230, VTA80_10610.
* Protoanemonin => cis-Acetylacrylate. Protoanemonin + H2O <=> cis-Acetylacrylate (R05510, EC 3.1.1.45). Catalysed by carboxymethylenebutenolidase: VTA80_04230, VTA80_10610.
* 4-Chlorocatechol => 5-Chloro-2-hydroxymuconic semialdehyde. 4-Chlorocatechol + Oxygen <=> 5-Chloro-2-hydroxymuconic semialdehyde (R05406, EC 1.13.11.2). Catalysed by catechol 2,3-dioxygenase: VTA80_03690.
* 2,3,5-Trichlorodienelactone => 2,3,5-Trichloromaleylacetate. 2,3,5-Trichlorodienelactone + H2O <=> 2,3,5-Trichloromaleylacetate (R09136, EC 3.1.1.45). Catalysed by carboxymethylenebutenolidase: VTA80_04230, VTA80_10610.

[Other genes on the map]
* VTA80_20975
